Organism: Bipolaricaulis sanaerobius (SeqCode). Proteins placed by automatic annotation (unreviewed entries).

Member: D-alanine--D-alanine ligase (EC 6.3.2.4). Genes: ddl (BARAN1_0141, A0A2X3KX62)
  2 D-alanine + ATP = D-alanyl-D-alanine + ADP + phosphate + H(+) [RHEA:11224]
Member: UDP-N-acetylmuramate dehydrogenase (EC 1.3.1.98). Genes: murB (BARAN1_0270, A0A2X3MJJ0)
  UDP-N-acetyl-alpha-D-muramate + NADP(+) = UDP-N-acetyl-3-O-(1-carboxyvinyl)-alpha-D-glucosamine + NADPH + H(+) [RHEA:12248]
Member: UDP-N-acetylmuramoyl-L-alanine--D-glutamate ligase (EC 6.3.2.9). Genes: murD (BARAN1_0274, A0A2X3KZF0)
  UDP-N-acetyl-alpha-D-muramoyl-L-alanine + D-glutamate + ATP = UDP-N-acetyl-alpha-D-muramoyl-L-alanyl-D-glutamate + ADP + phosphate + H(+) [RHEA:16429]
Member: UDP-N-acetylglucosamine 1-carboxyvinyltransferase (EC 2.5.1.7). Genes: murA (BARAN1_0745, A0A2X3L0P8)
  phosphoenolpyruvate + UDP-N-acetyl-alpha-D-glucosamine = UDP-N-acetyl-3-O-(1-carboxyvinyl)-alpha-D-glucosamine + phosphate [RHEA:18681]
Member: UDP-N-acetylmuramate--L-alanine ligase (EC 6.3.2.8). Genes: murC (BARAN1_0271, A0A2X3KXQ5)
  UDP-N-acetyl-alpha-D-muramate + L-alanine + ATP = UDP-N-acetyl-alpha-D-muramoyl-L-alanine + ADP + phosphate + H(+) [RHEA:23372]
Member: UDP-N-acetylmuramoyl-tripeptide--D-alanyl-D-alanine ligase (EC 6.3.2.10). Genes: murF (BARAN1_1036, A0A2X3L2M3)
  D-alanyl-D-alanine + UDP-N-acetyl-alpha-D-muramoyl-L-alanyl-gamma-D-glutamyl-meso-2,6-diaminopimelate + ATP = UDP-N-acetyl-alpha-D-muramoyl-L-alanyl-gamma-D-glutamyl-meso-2,6-diaminopimeloyl-D-alanyl-D-alanine + ADP + phosphate + H(+) [RHEA:28374]
Member: phospho-N-acetylmuramoyl-pentapeptide-transferase (EC 2.7.8.13). Genes: mraY (BARAN1_0053, A0A2X3KTS3)
  UDP-N-acetyl-alpha-D-muramoyl-L-alanyl-gamma-D-glutamyl-meso-2,6-diaminopimeloyl-D-alanyl-D-alanine + di-trans,octa-cis-undecaprenyl phosphate = di-trans,octa-cis-undecaprenyl diphospho-N-acetyl-alpha-D-muramoyl-L-alanyl-D-glutamyl-meso-2,6-diaminopimeloyl-D-alanyl-D-alanine + UMP [RHEA:28386]
Member: undecaprenyldiphospho-muramoylpentapeptide beta-N-acetylglucosaminyltransferase (EC 2.4.1.227). Genes: murG (BARAN1_0272, A0A2X3K4W6)
  di-trans,octa-cis-undecaprenyl diphospho-N-acetyl-alpha-D-muramoyl-L-alanyl-D-glutamyl-meso-2,6-diaminopimeloyl-D-alanyl-D-alanine + UDP-N-acetyl-alpha-D-glucosamine = di-trans,octa-cis-undecaprenyl diphospho-[N-acetyl-alpha-D-glucosaminyl-(1->4)]-N-acetyl-alpha-D-muramoyl-L-alanyl-D-glutamyl-meso-2,6-diaminopimeloyl-D-alanyl-D-alanine + UDP + H(+) [RHEA:31227]
Other members. Genes: murE (BARAN1_1161, A0A2X3K867), murJ (BARAN1_0786, A0A2X3L1Y8)

Pathway: peptidoglycan biosynthesis (cell wall biogenesis) in Bipolaricaulis sanaerobius (SeqCode).
